Purine catabolism in Lachnospiraceae nov ERR2221151
Subsystem of AGORA2 Lachnospiraceae nov ERR2221151, a genome-scale metabolic model of Lachnospiraceae nov ERR2221151, version 2.01. It holds 11 reactions and 14 genes.
Reactions are grouped by the subsystem they have in other AGORA2 strains.

reaction | equation | compartment | EC | gene rule | PMID
5aizc decarboxylase | 5-amino-1-(5-phospho-D-ribosyl)imidazole-4-carboxylate + proton => 5-amino-1-(5-phospho-D-ribosyl)imidazole + Carbon dioxide | cytoplasm | 4.1.1.21 | (unknown gene and ERR2221151.contigs.RAST.CDS.1057) or ERR2221151.contigs.RAST.CDS.1057 | -
adenosine hydrolase | Adenosine + Water => Adenine + D-ribose | cytoplasm | 3.2.2.8 | ERR2221151.contigs.RAST.CDS.1691 or ERR2221151.contigs.RAST.CDS.3312 | -
Purine-Nucleoside Phosphorylase (Deoxyadenosine) | 2-deoxyadenosine + hydrogenphosphate <=> 2-Deoxy-D-ribose 1-phosphate + Adenine | cytoplasm | 2.4.2.1 | ERR2221151.contigs.RAST.CDS.1239 or ERR2221151.contigs.RAST.CDS.4496 | -
Purine-Nucleoside Phosphorylase (Deoxyguanosine) | Deoxyguanosine + hydrogenphosphate <=> 2-Deoxy-D-ribose 1-phosphate + Guanine | cytoplasm | 2.4.2.1, 2.4.2.4 | ERR2221151.contigs.RAST.CDS.1239 or ERR2221151.contigs.RAST.CDS.4496 | -
Purine-Nucleoside Phosphorylase (Deoxyinosine) | Deoxyinosine + hydrogenphosphate <=> 2-Deoxy-D-ribose 1-phosphate + Hypoxanthine | cytoplasm | 2.4.2.1, 2.4.2.4 | ERR2221151.contigs.RAST.CDS.4496 or ERR2221151.contigs.RAST.CDS.1239 | -
Purine-Nucleoside Phosphorylase (Inosine) | Inosine + hydrogenphosphate <=> Hypoxanthine + alpha-D-Ribose 1-phosphate | cytoplasm | 2.4.2.1, 2.4.2.15 | ERR2221151.contigs.RAST.CDS.1239 or ERR2221151.contigs.RAST.CDS.4496 | -
Purine-Nucleoside Phosphorylase (Guanosine) | Guanosine + hydrogenphosphate <=> Guanine + alpha-D-Ribose 1-phosphate | cytoplasm | 2.4.2.1, 2.4.2.15 | ERR2221151.contigs.RAST.CDS.1239 or ERR2221151.contigs.RAST.CDS.4496 | -
allantoinase | Allantoin + Water => allantoate + proton | cytoplasm | 3.5.2.5 | ERR2221151.contigs.RAST.CDS.4226 or ERR2221151.contigs.RAST.CDS.4074 | -
5-Nucleotidase (IMP) | Water + IMP => Inosine + hydrogenphosphate | cytoplasm | 3.1.3.5, 3.1.3.99 | ERR2221151.contigs.RAST.CDS.1649 | -
Xanthine phosphoribosyltransferase, reversible | Diphosphate + Xanthosine 5-phosphate <=> 5-Phospho-alpha-D-ribose 1-diphosphate + Xanthine | cytoplasm | 2.4.2.22, 2.4.2.8 | ERR2221151.contigs.RAST.CDS.2766 or ERR2221151.contigs.RAST.CDS.408 | -
Xanthine:NAD+ Oxidoreductase | Water + Nicotinamide adenine dinucleotide + Xanthine => proton + Nicotinamide adenine dinucleotide - reduced + Urate | cytoplasm | 1.17.1.4 | (ERR2221151.contigs.RAST.CDS.3399 or ERR2221151.contigs.RAST.CDS.4847) and ERR2221151.contigs.RAST.CDS.4849 and ERR2221151.contigs.RAST.CDS.4848 | -